Phenylalanine, tyrosine and tryptophan biosynthesis - Heterobasidion irregulare
KEGG pathway hir00400
Organism: Heterobasidion irregulare (Eukaryotes > Fungi > Basidiomycetes > Agaricomycetes)
Projected from a reference pathway through KEGG orthologs, so not all of it need apply to this organism.
Class: Metabolism > Amino acid metabolism

## Shikimate pathway, phosphoenolpyruvate + erythrose-4P => chorismate (module M00022, complete in this genome)
1) Phosphoenolpyruvate + D-Erythrose 4-phosphate => 2-Dehydro-3-deoxy-D-arabino-heptonate 7-phosphate. Phosphoenolpyruvate + D-Erythrose 4-phosphate + H2O <=> 2-Dehydro-3-deoxy-D-arabino-heptonate 7-phosphate + Orthophosphate (R01826, EC 2.5.1.54). Catalysed by 3-deoxy-7-phosphoheptulonate synthase: HETIRDRAFT_318732, HETIRDRAFT_428267, HETIRDRAFT_387717.
2) 2-Dehydro-3-deoxy-D-arabino-heptonate 7-phosphate => 3-Dehydroquinate. 2-Dehydro-3-deoxy-D-arabino-heptonate 7-phosphate <=> 3-Dehydroquinate + Orthophosphate (R03083, EC 4.2.3.4). Catalysed by pentafunctional AROM polypeptide: HETIRDRAFT_331603.
3) 3-Dehydroquinate <=> 3-Dehydroshikimate. 3-Dehydroquinate <=> 3-Dehydroshikimate + H2O (R03084, EC 4.2.1.10). Catalysed by pentafunctional AROM polypeptide: HETIRDRAFT_331603.
4) 3-Dehydroshikimate <=> Shikimate. Shikimate + NADP+ <=> 3-Dehydroshikimate + NADPH + H+ (R02413, EC 1.1.1.25). Catalysed by pentafunctional AROM polypeptide: HETIRDRAFT_331603.
5) Shikimate => Shikimate 3-phosphate. ATP + Shikimate <=> ADP + Shikimate 3-phosphate (R02412, EC 2.7.1.71). Catalysed by pentafunctional AROM polypeptide: HETIRDRAFT_331603.
6) Shikimate 3-phosphate <=> 5-O-(1-Carboxyvinyl)-3-phosphoshikimate. Phosphoenolpyruvate + Shikimate 3-phosphate <=> Orthophosphate + 5-O-(1-Carboxyvinyl)-3-phosphoshikimate (R03460, EC 2.5.1.19). Catalysed by pentafunctional AROM polypeptide: HETIRDRAFT_331603.
7) 5-O-(1-Carboxyvinyl)-3-phosphoshikimate => Chorismate. 5-O-(1-Carboxyvinyl)-3-phosphoshikimate <=> Chorismate + Orthophosphate (R01714, EC 4.2.3.5). Catalysed by chorismate synthase: HETIRDRAFT_309507.

## Tryptophan biosynthesis, chorismate => tryptophan (module M00023, complete in this genome)
1) Chorismate => Anthranilate. Chorismate + Ammonia <=> Anthranilate + Pyruvate + H2O (R00985, EC 4.1.3.27). Catalysed by anthranilate synthase component I: HETIRDRAFT_154513; anthranilate synthase / indole-3-glycerol phosphate synthase / phosphoribosylanthranilate isomerase: HETIRDRAFT_423612. Alternatively: Chorismate + L-Glutamine <=> Anthranilate + Pyruvate + L-Glutamate (R00986, EC 4.1.3.27). Catalysed by anthranilate synthase component I: HETIRDRAFT_154513; anthranilate synthase / indole-3-glycerol phosphate synthase / phosphoribosylanthranilate isomerase: HETIRDRAFT_423612.
2) Anthranilate <=> N-(5-Phospho-D-ribosyl)anthranilate. N-(5-Phospho-D-ribosyl)anthranilate + Diphosphate <=> Anthranilate + 5-Phospho-alpha-D-ribose 1-diphosphate (R01073, EC 2.4.2.18). Catalysed by anthranilate phosphoribosyltransferase: HETIRDRAFT_239495.
3) N-(5-Phospho-D-ribosyl)anthranilate <=> 1-(2-Carboxyphenylamino)-1-deoxy-D-ribulose 5-phosphate (R03509, EC 5.3.1.24). Catalysed by anthranilate synthase / indole-3-glycerol phosphate synthase / phosphoribosylanthranilate isomerase: HETIRDRAFT_423612.
4) 1-(2-Carboxyphenylamino)-1-deoxy-D-ribulose 5-phosphate <=> Indoleglycerol phosphate. 1-(2-Carboxyphenylamino)-1-deoxy-D-ribulose 5-phosphate <=> Indoleglycerol phosphate + CO2 + H2O (R03508, EC 4.1.1.48). Catalysed by anthranilate synthase / indole-3-glycerol phosphate synthase / phosphoribosylanthranilate isomerase: HETIRDRAFT_423612.
5) Indoleglycerol phosphate <=> L-Tryptophan. L-Serine + Indoleglycerol phosphate <=> L-Tryptophan + D-Glyceraldehyde 3-phosphate + H2O (R02722, EC 4.2.1.20). Catalysed by tryptophan synthase: HETIRDRAFT_380406.

## Tyrosine biosynthesis, chorismate => HPP => tyrosine (module M00025, complete in this genome)
1) Chorismate <=> Prephenate (R01715, EC 5.4.99.5). Catalysed by chorismate mutase: HETIRDRAFT_318397.
2) Prephenate <=> 3-(4-Hydroxyphenyl)pyruvate. Prephenate + NADP+ <=> 3-(4-Hydroxyphenyl)pyruvate + CO2 + NADPH + H+ (R01730, EC 1.3.1.13). Catalysed by prephenate dehydrogenase (NADP+): HETIRDRAFT_327551.
3) 3-(4-Hydroxyphenyl)pyruvate <=> L-Tyrosine. L-Tyrosine + 2-Oxoglutarate <=> 3-(4-Hydroxyphenyl)pyruvate + L-Glutamate (R00734, EC 2.6.1.1, 2.6.1.5, 2.6.1.57, 2.6.1.9). Catalysed by histidinol-phosphate aminotransferase: HETIRDRAFT_412167; aromatic amino acid aminotransferase I / 2-aminoadipate transaminase: HETIRDRAFT_380789; aspartate aminotransferase, cytoplasmic: HETIRDRAFT_414741; aspartate aminotransferase, mitochondrial: HETIRDRAFT_437828.

## Further reactions
* Phenylpyruvate <=> L-Phenylalanine. L-Phenylalanine + 2-Oxoglutarate <=> Phenylpyruvate + L-Glutamate (R00694, EC 2.6.1.1, 2.6.1.5, 2.6.1.57, 2.6.1.9). Catalysed by histidinol-phosphate aminotransferase: HETIRDRAFT_412167; aromatic amino acid aminotransferase I / 2-aminoadipate transaminase: HETIRDRAFT_380789; aspartate aminotransferase, cytoplasmic: HETIRDRAFT_414741; aspartate aminotransferase, mitochondrial: HETIRDRAFT_437828.
* Quinate <=> 3-Dehydroquinate. Quinate + NAD+ <=> 3-Dehydroquinate + NADH + H+ (R01872, EC 1.1.1.24). Catalysed by quinate dehydrogenase: HETIRDRAFT_476563.

## Compounds on the reference map, across all species
Phosphoenolpyruvate; L-Tryptophan; L-Phenylalanine; L-Tyrosine; Anthranilate; 5-Phospho-alpha-D-ribose 1-diphosphate; Phenylpyruvate; 3,4-Dihydroxybenzoate; Chorismate; Prephenate; D-Erythrose 4-phosphate; Quinate; D-Fructose 1,6-bisphosphate; L-Aspartate 4-semialdehyde; Indole; Shikimate; 3-Hydroxybenzoate; L-Arogenate; 3-Dehydroquinate; D-Fructose 1-phosphate; 3-(4-Hydroxyphenyl)pyruvate; 5-O-(1-Carboxyvinyl)-3-phosphoshikimate; 1-(2-Carboxyphenylamino)-1-deoxy-D-ribulose 5-phosphate; 3-Dehydroshikimate; Shikimate 3-phosphate; Indoleglycerol phosphate; N-(5-Phospho-D-ribosyl)anthranilate; 2-Dehydro-3-deoxy-D-arabino-heptonate 7-phosphate; 6-Deoxy-5-ketofructose 1-phosphate; 2-Amino-3,7-dideoxy-D-threo-hept-6-ulosonic acid; L-Homophenylalanine; 2-Oxo-4-phenylbutyric acid; 2-Benzylmalic acid; 3-Benzylmalic acid; (4R,5R)-4,5-Dihydroxycyclohexa-1(6),2-diene-1-carboxylate

## Modules complete in this genome
* Shikimate pathway, phosphoenolpyruvate + erythrose-4P => chorismate (M00022)
* Tryptophan biosynthesis, chorismate => tryptophan (M00023)
* Tyrosine biosynthesis, chorismate => HPP => tyrosine (M00025)

## Related pathways
* Glycolysis / Gluconeogenesis; Pentose phosphate pathway; Ubiquinone and other terpenoid-quinone biosynthesis; Tyrosine metabolism; Phenylalanine metabolism; Tryptophan metabolism; Carbon fixation by Calvin cycle; Folate biosynthesis
